L-arginine biosynthesis in Streptomyces jeddahensis

Class: Amino-acid biosynthesis. Proteins placed by automatic annotation (unreviewed entries).

Sub-pathway: N(2)-acetyl-L-ornithine from L-glutamate
Step 1 of 4: amino-acid N-acetyltransferase (EC 2.3.1.1); glutamate N-acetyltransferase (EC 2.3.1.35). Genes: argJ (STSP_46990, A0A177HNJ4)
  L-glutamate + acetyl-CoA = N-acetyl-L-glutamate + CoA + H(+) [RHEA:24292]
  N(2)-acetyl-L-ornithine + L-glutamate = N-acetyl-L-glutamate + L-ornithine [RHEA:15349]
Step 2 of 4: acetylglutamate kinase (EC 2.7.2.8). Genes: argB (STSP_47000, A0A177HP52)
  N-acetyl-L-glutamate + ATP = N-acetyl-L-glutamyl 5-phosphate + ADP [RHEA:14629]
Step 3 of 4: N-acetyl-gamma-glutamyl-phosphate reductase (EC 1.2.1.38). Genes: argC (STSP_46980, A0A177HMJ8)
  N-acetyl-L-glutamate 5-semialdehyde + phosphate + NADP(+) = N-acetyl-L-glutamyl 5-phosphate + NADPH + H(+) [RHEA:21588]
Step 4 of 4: acetylornithine transaminase (EC 2.6.1.11). Genes: argD_2 (STSP_47010, A0A177HMY3)
  N(2)-acetyl-L-ornithine + 2-oxoglutarate = N-acetyl-L-glutamate 5-semialdehyde + L-glutamate [RHEA:18049]

Sub-pathway: carbamoyl phosphate from bicarbonate
Step 1 of 1: carbamoyl-phosphate synthase (glutamine-hydrolyzing) (EC 6.3.5.5). Genes: carA (STSP_28960, A0A177HSA4)
  hydrogencarbonate + L-glutamine + 2 ATP + H2O = carbamoyl phosphate + L-glutamate + 2 ADP + phosphate + 2 H(+) [RHEA:18633]
  L-glutamine + H2O = L-glutamate + NH4(+) [RHEA:15889]
Step 1 of 1: carbamoyl-phosphate synthase (glutamine-hydrolyzing) (EC 6.3.5.5); carbamoyl-phosphate synthase (ammonia) (EC 6.3.4.16). Genes: carB_1 (STSP_28950, A0A177HU69)
  hydrogencarbonate + L-glutamine + 2 ATP + H2O = carbamoyl phosphate + L-glutamate + 2 ADP + phosphate + 2 H(+) [RHEA:18633]
  hydrogencarbonate + NH4(+) + 2 ATP = carbamoyl phosphate + 2 ADP + phosphate + 2 H(+) [RHEA:18029]

Sub-pathway: L-arginine from L-ornithine and carbamoyl phosphate
Step 2 of 3: argininosuccinate synthase (EC 6.3.4.5). Genes: argG_2 (STSP_67670, A0A177HGA0), argG_1 (STSP_47070, A0A177HM50)
  L-citrulline + L-aspartate + ATP = 2-(N(omega)-L-arginino)succinate + AMP + diphosphate + H(+) [RHEA:10932]
Step 3 of 3: argininosuccinate lyase (EC 4.3.2.1). Genes: argH (STSP_47080, A0A177HMK8)
  2-(N(omega)-L-arginino)succinate = fumarate + L-arginine [RHEA:24020]

Not placed at a step:
Other members. Genes: argR (STSP_47020, A0A177HMZ8)
